# Nonribosomal peptide structures - Streptomyces venezuelae
KEGG pathway sve01054
Organism: Streptomyces venezuelae (Prokaryotes > Bacteria > Actinomycetota > Streptomyces)
Projected from a reference pathway through KEGG orthologs, so not all of it need apply to this organism.
Class: Metabolism > Metabolism of terpenoids and polyketides

Genes
  SVEN_6253: aspartate racemase [K01779; EC 5.1.1.13]
